Pathway: Naphthalene degradation - Cellulomonas flavigena
KEGG pathway cfl00626
Organism: Cellulomonas flavigena (Prokaryotes > Bacteria > Actinomycetota > Cellulomonas)
Genes are placed on KEGG's reference pathway by orthology. The organism may not use every step.
Class: Metabolism > Xenobiotics biodegradation and metabolism

Reactions:
* 1-Hydroxymethylnaphthalene => 1-Naphthaldehyde. 1-Hydroxymethylnaphthalene + NAD+ <=> 1-Naphthaldehyde + NADH + H+ (R06917, EC 1.1.1.1). Catalysed by acetaldehyde dehydrogenase / alcohol dehydrogenase: Cfla_1049.
* (2-Naphthyl)methanol => 2-Naphthaldehyde. (2-Naphthyl)methanol + NAD+ <=> 2-Naphthaldehyde + NADH + H+ (R06927, EC 1.1.1.1). Catalysed by acetaldehyde dehydrogenase / alcohol dehydrogenase: Cfla_1049.
